Chaperonin-mediated protein folding

Organism: Rattus norvegicus
Source: Reactome R-RNO-390466; GO: protein folding (GO:0006457)

Inferred computationally, by protein orthology, from the curated human pathway; names of forms and residue numbers follow that pathway's proteins.

PMID: 11868281, 10753735, 18708324, 11580265, 15519848, 9630229, 12697815, 12354605

Parent pathway: Protein folding
Contains the pathways:
- Cooperation of PDCL (PhLP1) and TRiC/CCT in G-protein beta folding
- Association of TriC/CCT with target proteins during biosynthesis

Members (sub-pathways included) (21): Cct2, Cct3, Cct4, Cct5, Cct6a, Cct6b, Cct7, Cct8, Csnk2a1, Csnk2a2, Csnk2b, Gnb1, Gnb2, Gnb3, Gnb4, Gnb5, Pdcl, Rgs7, Rgs9, Sphk1, Tcp1